One subsystem of EMBL GEMs Pararhodospirillum photometricum DSM 122, a genome-scale metabolic model of Pararhodospirillum photometricum DSM 122: 3 reactions and 1 gene.
The model file names no subsystems; reactions are grouped by the subsystem or pathway that their identifiers have in BiGG, VMH, KEGG or MetaCyc, so a group may be only a fragment of its pathway.

reaction | equation | compartment | EC | gene rule | PMID
HPA permease | H+ [periplasm] + 3 Hydroxyphenylacetic acid [periplasm] -> H+ [cytosol] + 3 Hydroxyphenylacetic acid [cytosol] | several | - | - | -
HPA monooxygenase | H+ + NADH + O2 + 3 Hydroxyphenylacetic acid -> H2O + NAD+ + 3-4-Dihydroxyphenylacetate | cytosol | 1.14.14.9 | - | -
Phenylacetic acid transport via outer membrane porin | Phenylacetic acid [extracellular space] <-> Phenylacetic acid [periplasm] | several | - | WP_014413949.1 | -

Subsystem: Aromatic Acid Breakdown